Pathway: Pentose and glucuronate interconversions - Marixanthomonas sp. SCSIO 43207
KEGG pathway marx00040
Organism: Marixanthomonas sp. SCSIO 43207 (Prokaryotes > Bacteria > Bacteroidota > Marixanthomonas)
Derived from the reference map by orthology, which does not show that the pathway is active here.
Class: Metabolism > Carbohydrate metabolism

## Reactions
UDP-glucose <=> UDP-glucuronate. UDP-glucose + H2O + 2 NAD+ <=> UDP-glucuronate + 2 NADH + 2 H+ (R00286, EC 1.1.1.22). Catalysed by UDPglucose 6-dehydrogenase: INR76_03915.
D-Glucuronate <=> L-Gulonate. L-Gulonate + NADP+ <=> D-Glucuronate + NADPH + H+ (R01481, EC 1.1.1.2). Catalysed by alcohol dehydrogenase (NADP+): INR76_10315.
D-Ribulose 5-phosphate <=> D-Xylulose 5-phosphate (R01529, EC 5.1.3.1). Catalysed by ribulose-phosphate 3-epimerase: INR76_01520.
